Thiamine diphosphate biosynthesis in Persephonella hydrogeniphila

Class: Cofactor biosynthesis. Proteins placed by automatic annotation (unreviewed entries).

Sub-pathway: thiamine phosphate from 4-amino-2-methyl-5-diphosphomethylpyrimidine and 4-methyl-5-(2-phosphoethyl)-thiazole
Step 1 of 1: thiamine phosphate synthase (EC 2.5.1.3). Genes: thiE (SAMN06265182_1274, A0A285NG19)
  2-[(2R,5Z)-2-carboxy-4-methylthiazol-5(2H)-ylidene]ethyl phosphate + 4-amino-2-methyl-5-(diphosphooxymethyl)pyrimidine + 2 H(+) = thiamine phosphate + CO2 + diphosphate [RHEA:47844]
  4-methyl-5-(2-phosphooxyethyl)-thiazole + 4-amino-2-methyl-5-(diphosphooxymethyl)pyrimidine + H(+) = thiamine phosphate + diphosphate [RHEA:22328]
  2-(2-carboxy-4-methylthiazol-5-yl)ethyl phosphate + 4-amino-2-methyl-5-(diphosphooxymethyl)pyrimidine + 2 H(+) = thiamine phosphate + CO2 + diphosphate [RHEA:47848]

Sub-pathway: thiamine diphosphate from thiamine phosphate
Step 1 of 1: thiamine-phosphate kinase (EC 2.7.4.16). Genes: thiL (SAMN06265182_0279, A0A285N0R3)
  thiamine phosphate + ATP = thiamine diphosphate + ADP [RHEA:15913]

Not placed at a step:
Member: phosphomethylpyrimidine synthase (EC 4.1.99.17). Genes: thiC (SAMN06265182_0215, A0A285N025)
  5-amino-1-(5-phospho-beta-D-ribosyl)imidazole + S-adenosyl-L-methionine = 4-amino-2-methyl-5-(phosphooxymethyl)pyrimidine + CO + 5'-deoxyadenosine + formate + L-methionine + 3 H(+) [RHEA:24840]
Member: thiazole synthase (EC 2.8.1.10). Genes: thiG (SAMN06265182_1059, A0A285NJP7)
  [ThiS sulfur-carrier protein]-C-terminal-Gly-aminoethanethioate + 2-iminoacetate + 1-deoxy-D-xylulose 5-phosphate = [ThiS sulfur-carrier protein]-C-terminal Gly-Gly + 2-[(2R,5Z)-2-carboxy-4-methylthiazol-5(2H)-ylidene]ethyl phosphate + 2 H2O + H(+) [RHEA:26297]
Other members. Genes: SAMN06265182_0113 (A0A285MZ83)
